MapMan bin: Protein homeostasis > ubiquitin-proteasome system > ubiquitin-fold protein conjugation > RUB/NEDD8 conjugation (neddylation)
Species: Solanum tuberosum
Database: MapMan bin assignment (PLAZA 5.0)
Identifier: 19.2.2.3
Parent bin: Protein homeostasis > ubiquitin-proteasome system > ubiquitin-fold protein conjugation
Child terms with annotated genes: Protein homeostasis > ubiquitin-proteasome system > ubiquitin-fold protein conjugation > RUB/NEDD8 conjugation (neddylation) > ubiquitin-fold protein (RUB) (1); Protein homeostasis > ubiquitin-proteasome system > ubiquitin-fold protein conjugation > RUB/NEDD8 conjugation (neddylation) > RUB activating E1 heterodimer (2); Protein homeostasis > ubiquitin-proteasome system > ubiquitin-fold protein conjugation > RUB/NEDD8 conjugation (neddylation) > RUB conjugation E2 protein (RCE1) (4); Protein homeostasis > ubiquitin-proteasome system > ubiquitin-fold protein conjugation > RUB/NEDD8 conjugation (neddylation) > RUB ligase E3 activities (2)

Protein homeostasis > ubiquitin-proteasome system > ubiquitin-fold protein conjugation > RUB/NEDD8 conjugation (neddylation) > ubiquitin-fold protein (RUB) (1):
LOC102587939

Protein homeostasis > ubiquitin-proteasome system > ubiquitin-fold protein conjugation > RUB/NEDD8 conjugation (neddylation) > RUB activating E1 heterodimer (2):
- LOC102584079 (NEDD8-activating enzyme E1 catalytic subunit)
- LOC102602774 (NEDD8-activating enzyme E1 regulatory subunit-like)

Protein homeostasis > ubiquitin-proteasome system > ubiquitin-fold protein conjugation > RUB/NEDD8 conjugation (neddylation) > RUB conjugation E2 protein (RCE1) (4):
- LOC102599344 (NEDD8-conjugating enzyme Ubc12-like)
- LOC102598117 (NEDD8-conjugating enzyme Ubc12-like)
- LOC102581034 (probable NEDD8-conjugating enzyme Ubc12-like)
- LOC102589332 (NEDD8-conjugating enzyme Ubc12-like)

Protein homeostasis > ubiquitin-proteasome system > ubiquitin-fold protein conjugation > RUB/NEDD8 conjugation (neddylation) > RUB ligase E3 activities (2):
LOC102579075, LOC102595356
